EMBL GEMs Nocardia uniformis NBRC 13702: Valine, leucine and isoleucine degradation
Organism: Nocardia uniformis NBRC 13702
4 reactions and 4 genes.
The model file names no subsystems; reactions are grouped by the subsystem or pathway that their identifiers have in BiGG, VMH, KEGG or MetaCyc, so a group may be only a fragment of its pathway.

1. 3-hydroxyacyl-CoA dehydratase (3-hydroxyisobutyryl-CoA) (mitochondria), EC 4.2.1.17
   H2O + 2-Methylprop-2-enoyl-CoA → (S)-3-Hydroxyisobutyryl-CoA  (cytosol)

2. 2 Methylprop 2 enoyl CoA  2 Methylbut 2 enoyl CoA, EC 4.2.1.17
   H2O + Trans-2-Methylbut-2-enoyl-CoA ⇌ (S)-3-Hydroxy-2-methylbutyryl-CoA  (cytosol)
   Genes: WP_067517327.1 or WP_067524391.1

3. 3 hydroxyacyl CoA dehydrogenase  2 Methylacetoacetyl CoA, EC 1.1.1.35
   Nicotinamide adenine dinucleotide + (S)-3-Hydroxy-2-methylbutyryl-CoA ⇌ H+ + Nicotinamide adenine dinucleotide - reduced + 2-Methyl-3-acetoacetyl-CoA  (cytosol)

4. 2-Methylacetyl-CoA thiolase, EC 2.3.1.9
   Coenzyme A + 2-Methyl-3-acetoacetyl-CoA → Acetyl-CoA + Propanoyl-CoA  (cytosol)
   Genes: WP_067517940.1 or WP_067526687.1